Organism: Sorghum bicolor
Source: SorghumBicolorCyc table of 20230103 (computationally predicted pathway/genome database)

Reaction steps:
1. S-adenosyl-L-methionine + O-phosphoethanolamine => H+ + S-adenosyl-L-homocysteine + N-methylethanolamine phosphate (EC 2.1.1.103)
   enzyme: phosphoethanolamine N-methyltransferase, encoded by Sobic.003G354500, Sobic.003G266600, Sobic.003G266500, Sobic.009G120400, Sobic.009G218900, Sobic.004G291700, Sobic.001G219800
2. H+ + N-methylethanolamine phosphate + CTP => CDP-N-methylethanolamine + diphosphate (EC 2.7.7.57)
   no enzyme is linked to this step in the database
3. CDP-N-methylethanolamine + a 1,2-diacyl-sn-glycerol => a phosphatidyl-N-methylethanolamine + CMP + H+ (EC 2.7.8)
   no enzyme is linked to this step in the database
4. S-adenosyl-L-methionine + a phosphatidyl-N-methylethanolamine => a phosphatidyl-N-dimethylethanolamine + H+ + S-adenosyl-L-homocysteine (EC 2.1.1.71)
   enzyme: phosphatidyl-N-methylethanolamine N-methyltransferase, encoded by Sobic.004G212500
5. S-adenosyl-L-methionine + a phosphatidyl-N-dimethylethanolamine => a phosphatidylcholine + S-adenosyl-L-homocysteine + H+ (EC 2.1.1.71)
   no enzyme is linked to this step in the database

Genes (8): Sobic.003G354500, Sobic.003G266600, Sobic.003G266500, Sobic.009G120400, Sobic.009G218900, Sobic.004G291700, Sobic.001G219800, Sobic.004G212500

Pathway name: phosphatidylcholine biosynthesis III

Identifier: PWY4FS-3
Pathway class: Phosphatidylcholine Biosynthesis
Evidence in the reference record: experimental
References: PMID 16666464, 16666397, 7998981

Summary (from the reference record of this pathway):
Phosphatidylcholine is one of the major constituents of membrane phospholipids (see superpathway of phospholipid biosynthesis II (plants)). The phosphatidylcholine biosynthetic pathways vary among different organisms. There are at least four alternative routes have been reported in plants. Two additional routes were reported in animals[PMID 438165] and bacteria[PMID 10858449]. 1) The Kennedy pathway (phosphatidylcholine biosynthesis I) depends on choline kinase and on the availability of choline. 2) The second pathway (phosphatidylcholine biosynthesis II) depends on three consecutive N-methylation steps that are carried out on phospho-bases, phosphoethanolamine, phospho-N-methylethanolamine, and phospho-N-dimethylethanolamine. 3) The third pathway (depicted here) depends on an initial N-methylation with phospho-base phosphoethanolamine, and followed by two downstream N-methylations on phosphatidyl-bases, phosphatidyl-N-methylethanolamine and phosphatidyl-N-dimethylethanolamine. In plants, phosphatidyl-N-methylethanolamine is believed to be derived from CDP-methylethanolamine, whereas in animals, it is a direct methylation product from phosphatidylethanolamine[PMID 438165]. 4) The forth pathway (phosphatidylcholine biosynthesis IV) depends on two N-methylations with phospho-base phosphoethanolamine and phospho-N-methylethanolamine, followed by a downstream N-methylation on phosphatidyl-base phosphatidyl-N-dimethylethanolamine. Radio tracer experiments with crude cell extracts suggested such a pathway in soybean and carrot [PMID 16666464].
